L-tryptophan biosynthesis in Methylosinus trichosporium OB3b

Class: Amino-acid biosynthesis. Proteins placed by automatic annotation (unreviewed entries).

Sub-pathway: L-tryptophan from chorismate
Step 1 of 5: anthranilate synthase (EC 4.1.3.27). Genes: trpE (CQW49_20270, A0A2D2D564)
  chorismate + L-glutamine = anthranilate + pyruvate + L-glutamate + H(+) [RHEA:21732]
Step 2 of 5: anthranilate phosphoribosyltransferase (EC 2.4.2.18). Genes: trpD (CQW49_20180, A0A2D2D4I2)
  N-(5-phospho-beta-D-ribosyl)anthranilate + diphosphate = 5-phospho-alpha-D-ribose 1-diphosphate + anthranilate [RHEA:11768]
Step 3 of 5: phosphoribosylanthranilate isomerase (EC 5.3.1.24). Genes: trpF (CQW49_17130, A0A2D2D358)
  N-(5-phospho-beta-D-ribosyl)anthranilate = 1-(2-carboxyphenylamino)-1-deoxy-D-ribulose 5-phosphate [RHEA:21540]
Step 4 of 5: indole-3-glycerol-phosphate synthase (EC 4.1.1.48). Genes: trpC (CQW49_20175, A0A2D2D4K0)
  1-(2-carboxyphenylamino)-1-deoxy-D-ribulose 5-phosphate + H(+) = (1S,2R)-1-C-(indol-3-yl)glycerol 3-phosphate + CO2 + H2O [RHEA:23476]
Step 5 of 5: tryptophan synthase (EC 4.2.1.20). Genes: trpA (CQW49_15420, A0A2D2D299), trpB (CQW49_17140, A0A2D2D3H7)
  (1S,2R)-1-C-(indol-3-yl)glycerol 3-phosphate + L-serine = D-glyceraldehyde 3-phosphate + L-tryptophan + H2O [RHEA:10532]
